Styrene degradation - Cellulomonas wangsupingiae
KEGG pathway cwn00643
Organism: Cellulomonas wangsupingiae (Prokaryotes > Bacteria > Actinomycetota > Cellulomonas)
Genes are placed on KEGG's reference pathway by orthology. The organism may not use every step.
Class: Metabolism > Xenobiotics biodegradation and metabolism

## Reactions
Acrylamide => Acrylic acid. Acrylic acid + Ammonia <=> Acrylamide + H2O (R05551, EC 3.5.1.4). Catalysed by amidase: NP075_14450.
3-Vinylcatechol => 2-Hydroxy-6-oxoocta-2,4,7-trienoate. 3-Vinylcatechol + Oxygen <=> 2-Hydroxy-6-oxoocta-2,4,7-trienoate (R05404, EC 1.13.11.2). Catalysed by catechol 2,3-dioxygenase: NP075_17050.
2-Phenylacetamide => Phenylacetic acid. 2-Phenylacetamide + H2O <=> Phenylacetic acid + Ammonia (R02540, EC 3.5.1.4). Catalysed by amidase: NP075_14450.
